choline biosynthesis III

Organism: Carica papaya
Source: PapayaCyc enzyme list, placed on PMN pathways by enzyme name (computationally predicted pathway/genome database)

Steps:
1. H+ + phosphocholine + CTP => CDP-choline + diphosphate (EC 2.7.7.15; 2.7.7.15-RXN)
   enzyme: CTP:phosphocholine cytidylyltransferase, encoded by EVM.TU.SUPERCONTIG_30.127, EVM.TU.SUPERCONTIG_8.281, EVM.TU.SUPERCONTIG_8.282
2. a 1,2-diacyl-sn-glycerol + CDP-choline => a phosphatidylcholine + CMP + H+ (EC 2.7.8.2; RXN-5781)
   enzyme: diacylglycerol cholinephosphotransferase, encoded by EVM.TU.SUPERCONTIG_1.262, EVM.TU.SUPERCONTIG_10.268
3. a phosphatidylcholine + H2O => a phosphatidate + choline + H+ (EC 3.1.4.4; PHOSCHOL-RXN)
   enzyme: phosphatidylcholine cholineesterase, encoded by EVM.TU.SUPERCONTIG_25.12, EVM.TU.SUPERCONTIG_259.1, EVM.TU.SUPERCONTIG_26.257, EVM.TU.SUPERCONTIG_29.26, EVM.TU.SUPERCONTIG_29.28, EVM.TU.SUPERCONTIG_48.121, EVM.TU.SUPERCONTIG_50.147, EVM.TU.SUPERCONTIG_50.148, EVM.TU.SUPERCONTIG_50.149, EVM.TU.SUPERCONTIG_10.255, EVM.TU.SUPERCONTIG_6.316, EVM.TU.SUPERCONTIG_127.37, EVM.TU.SUPERCONTIG_131.50, EVM.TU.SUPERCONTIG_18.175

Genes (19): EVM.TU.SUPERCONTIG_30.127, EVM.TU.SUPERCONTIG_8.281, EVM.TU.SUPERCONTIG_8.282, EVM.TU.SUPERCONTIG_1.262, EVM.TU.SUPERCONTIG_10.268, EVM.TU.SUPERCONTIG_25.12, EVM.TU.SUPERCONTIG_259.1, EVM.TU.SUPERCONTIG_26.257, EVM.TU.SUPERCONTIG_29.26, EVM.TU.SUPERCONTIG_29.28, EVM.TU.SUPERCONTIG_48.121, EVM.TU.SUPERCONTIG_50.147, EVM.TU.SUPERCONTIG_50.148, EVM.TU.SUPERCONTIG_50.149, EVM.TU.SUPERCONTIG_10.255, EVM.TU.SUPERCONTIG_6.316, EVM.TU.SUPERCONTIG_127.37, EVM.TU.SUPERCONTIG_131.50, EVM.TU.SUPERCONTIG_18.175

Identifier: PWY-3561
Pathway class: Choline Biosynthesis
Part of: superpathway of choline biosynthesis
Evidence in the reference record: computational

Summary (from the reference record of this pathway):
General information: Choline is a fundamental metabolite in plants because of its contribution to the synthesis of the membrane phospholipid phosphatidylcholine, which accounts for 40 to 60% of lipids in non-plastid plant membranes [PMID 12215503]. Choline is also a precursor for the formation of glycine betaine (glycine betaine biosynthesis III (plants)) in certain plants such as spinach, where this osmoprotectant is accumulated and confers also tolerance to salinity, drought, and other environmental stresses. In addition choline has been recognized as an essential nutrient for humans [PMID 11481443]. The choline biosynthetic pathway enables plants to decouple choline synthesis from lipid metabolism (Kennedy pathway - diacylglycerol and triacylglycerol biosynthesis) and provides them with the metabolic flexibility to adapt to environmental conditions where large and variable amounts of choline are beneficial for survival [PMID 11461929]. Pathway information: The first step in choline biosynthesis is the direct decarboxylation of serine to ethanolamine [PMID 11461929], which is catalyzed by a serine decarboxylase unique to plants [PMID 14634155]. Ethanolamine is widely recognized as the entrance compound to choline biosynthesis. The pathway variant displayed (nucleotide pathway) represents the biosynthetic route as found in diverse plant families. The synthesis of choline from ethanolamine may take place at three parallel pathways, where three consecutive N-methylation steps are carried out either on free-bases, phospho-bases [PMID 10799484], phosphatidyl-bases [PMID 11481443] or a mixture of the latter. The synthesis of intermediates on both the phospho-base and phosphatidyl-base level includes the nucleotide pathway via CDP-phosphoaminoalcohol and the methylation pathway. However, it has been pointed out that the synthesis of phosphatidylethanolamine and phosphatidylcholine is characterized by a high degree of interaction and furcation on the various levels of arising intermediates. Consequently, it has been assumed that the reactions embedded in the nucleotide and methylation pathways may be two characteristics of one overall phosphoaminoalcohol pathway for the formation of phosphatidylcholine in plants. The release of choline from the different pathway levels is also species-specific. Phosphocholine can either be directly dephosphorylated to release choline as observed in spinach [PMID 12232019] or incorporated into phosphatidylcholine with the subsequent release of choline, as in tobacco [PMID 10806254]. The latter reaction has been shown to be specifically catalyzed by phospholipase D (phospholipases) in castor bean [PMID 8051126]. Although a well-defined physiological role of phospholipase D (PLD) still await further research, progress has been made to assign some members of the heterogeneous family of PLD's to distinct cellular functions. The remaining enzymes involved in this pathway, phosphoaminoalcohol cytidylyltransferase and CDP-aminoalcohol phosphotransferase, cover a broader spectrum of substrates. This may be beneficial to process the heterogeneous mixture of possible substrates but it also indicates that the pathway flux is probably controlled more upstream.
